Isopentenyl diphosphate biosynthesis via mevalonate pathway in Chiloscyllium punctatum

Class: Isoprenoid biosynthesis. Proteins placed by automatic annotation (unreviewed entries).

Sub-pathway: isopentenyl diphosphate from (R)-mevalonate
Step 1 of 3: mevalonate kinase (EC 2.7.1.36). Genes: chiPu_0004542 (A0A401S6W3)
  (R)-mevalonate + ATP = (R)-5-phosphomevalonate + ADP + H(+) [RHEA:17065]

Not placed at a step:
Other members. Genes: chiPu_0024998 (A0A401TF53)
